S-adenosyl-L-methionine biosynthesis in Bradyrhizobium hipponense

Class: Amino-acid biosynthesis. Proteins placed by automatic annotation (unreviewed entries).

Sub-pathway: S-adenosyl-L-methionine from L-methionine
Step 1 of 1: methionine adenosyltransferase (EC 2.5.1.6). Genes: metK (FXV83_12690, A0A5S4YP47)
  L-methionine + ATP + H2O = S-adenosyl-L-methionine + phosphate + diphosphate [RHEA:21080]
